A KEGG organism pathway
Organism: Acidithiobacillus caldus ATCC 51756 (Prokaryotes > Bacteria > other Pseudomonadota > Acidithiobacillus)
The steps and any description are KEGG's general ones. This genome's genes are matched to them by orthology.

Reaction sequence 1 (genes listed for only part of it):
1. D-Glyceraldehyde 3-phosphate + Pyruvate <=> 1-Deoxy-D-xylulose 5-phosphate. Pyruvate + D-Glyceraldehyde 3-phosphate <=> 1-Deoxy-D-xylulose 5-phosphate + CO2 (R05636, EC 2.2.1.7). Catalysed by 1-deoxy-D-xylulose-5-phosphate synthase: Acaty_c1983.
2. 1-Deoxy-D-xylulose 5-phosphate => 2-C-Methyl-D-erythritol 4-phosphate. 2-C-Methyl-D-erythritol 4-phosphate + NADP+ <=> 1-Deoxy-D-xylulose 5-phosphate + NADPH + H+ (R05688, EC 1.1.1.267). Catalysed by 1-deoxy-D-xylulose-5-phosphate reductoisomerase: Acaty_c0830.
3. 2-C-Methyl-D-erythritol 4-phosphate => 4-(Cytidine 5'-diphospho)-2-C-methyl-D-erythritol. 2-C-Methyl-D-erythritol 4-phosphate + CTP <=> 4-(Cytidine 5'-diphospho)-2-C-methyl-D-erythritol + Diphosphate (R05633, EC 2.7.7.60). Catalysed by 2-C-methyl-D-erythritol 4-phosphate cytidylyltransferase: Acaty_c2328.
4. 4-(Cytidine 5'-diphospho)-2-C-methyl-D-erythritol => 2-Phospho-4-(cytidine 5'-diphospho)-2-C-methyl-D-erythritol. 4-(Cytidine 5'-diphospho)-2-C-methyl-D-erythritol + ATP <=> 2-Phospho-4-(cytidine 5'-diphospho)-2-C-methyl-D-erythritol + ADP (R05634, EC 2.7.1.148). Catalysed by 4-diphosphocytidyl-2-C-methyl-D-erythritol kinase: Acaty_c0487.
5. 2-Phospho-4-(cytidine 5'-diphospho)-2-C-methyl-D-erythritol => 2-C-Methyl-D-erythritol 2,4-cyclodiphosphate. 2-Phospho-4-(cytidine 5'-diphospho)-2-C-methyl-D-erythritol <=> 2-C-Methyl-D-erythritol 2,4-cyclodiphosphate + CMP (R05637, EC 4.6.1.12). Catalysed by 2-C-methyl-D-erythritol 2,4-cyclodiphosphate synthase: Acaty_c2327.
6. 2-C-Methyl-D-erythritol 2,4-cyclodiphosphate => 1-Hydroxy-2-methyl-2-butenyl 4-diphosphate. 2-C-Methyl-D-erythritol 2,4-cyclodiphosphate + 2 Reduced ferredoxin <=> 1-Hydroxy-2-methyl-2-butenyl 4-diphosphate + H2O + 2 Oxidized ferredoxin (R08689, EC 1.17.7.1). Catalysed by (E)-4-hydroxy-3-methylbut-2-enyl-diphosphate synthase: Acaty_c1136. Alternatively: 1-Hydroxy-2-methyl-2-butenyl 4-diphosphate + H2O + Oxidized flavodoxin <=> 2-C-Methyl-D-erythritol 2,4-cyclodiphosphate + Reduced flavodoxin (R10859, EC 1.17.7.3). Catalysed by (E)-4-hydroxy-3-methylbut-2-enyl-diphosphate synthase: Acaty_c1136.
7. 1-Hydroxy-2-methyl-2-butenyl 4-diphosphate => Isopentenyl diphosphate. 1-Hydroxy-2-methyl-2-butenyl 4-diphosphate + 2 Reduced ferredoxin + 2 H+ <=> Isopentenyl diphosphate + 2 Oxidized ferredoxin + H2O (R05884, EC 1.17.7.4). Catalysed by 4-hydroxy-3-methylbut-2-en-1-yl diphosphate reductase: Acaty_c0062.
8. Isopentenyl diphosphate <=> Dimethylallyl diphosphate. Reaction R01123. No gene is listed for this step.

Reaction sequence 2 (genes listed for only part of it):
1. Dimethylallyl diphosphate + Isopentenyl diphosphate => Geranyl diphosphate. Dimethylallyl diphosphate + Isopentenyl diphosphate <=> Diphosphate + Geranyl diphosphate (R01658, EC 2.5.1.1). Catalysed by farnesyl diphosphate synthase: Acaty_c1984.
2. Geranyl diphosphate + Isopentenyl diphosphate => trans,trans-Farnesyl diphosphate. Geranyl diphosphate + Isopentenyl diphosphate <=> Diphosphate + trans,trans-Farnesyl diphosphate (R02003, EC 2.5.1.10). Catalysed by farnesyl diphosphate synthase: Acaty_c1984.
3. trans,trans-Farnesyl diphosphate + Isopentenyl diphosphate => Geranylgeranyl diphosphate. Reaction R02061. No gene is listed for this step.

Further reactions:
  trans-Anhydromevalonate 5-phosphate => Isopentenyl phosphate. trans-Anhydromevalonate 5-phosphate <=> Isopentenyl phosphate + CO2 (R12895, EC 4.1.1.126). Catalysed by flavin prenyltransferase: Acaty_c1426.
  1-Hydroxy-2-methyl-2-butenyl 4-diphosphate => Dimethylallyl diphosphate. Dimethylallyl diphosphate + 2 Oxidized ferredoxin + H2O <=> 1-Hydroxy-2-methyl-2-butenyl 4-diphosphate + 2 Reduced ferredoxin + 2 H+ (R08210, EC 1.17.7.4). Catalysed by 4-hydroxy-3-methylbut-2-en-1-yl diphosphate reductase: Acaty_c0062.
  trans,trans-Farnesyl diphosphate => di-trans,poly-cis-Undecaprenyl diphosphate. trans,trans-Farnesyl diphosphate + 8 Isopentenyl diphosphate <=> di-trans,poly-cis-Undecaprenyl diphosphate + 8 Diphosphate (R06447, EC 2.5.1.31). Catalysed by undecaprenyl diphosphate synthase: Acaty_c0828.
  trans,trans-Farnesyl diphosphate => all-trans-Octaprenyl diphosphate. trans,trans-Farnesyl diphosphate + 5 Isopentenyl diphosphate <=> all-trans-Octaprenyl diphosphate + 5 Diphosphate (R09248, EC 2.5.1.90). Catalysed by octaprenyl-diphosphate synthase: Acaty_c0693.

Compounds on the reference map, across all species:
Pyruvate; Acetyl-CoA; D-Glyceraldehyde 3-phosphate; Isopentenyl diphosphate; Dimethylallyl diphosphate; Acetoacetyl-CoA; Geranyl diphosphate; Geranylgeranyl diphosphate; (S)-3-Hydroxy-3-methylglutaryl-CoA; (R)-Mevalonate; trans,trans-Farnesyl diphosphate; (R)-5-Phosphomevalonate; (2E,6E)-Farnesol; (R)-5-Diphosphomevalonate; all-trans-Hexaprenyl diphosphate; cis-1,4-Polyisoprene; 2-trans,6-trans-Farnesal; all-trans-Nonaprenyl diphosphate; all-trans-Octaprenyl diphosphate; all-trans-Heptaprenyl diphosphate; all-trans-Pentaprenyl diphosphate; Protein C-terminal S-farnesyl-L-cysteine; di-trans,poly-cis-Undecaprenyl diphosphate; Protein C-terminal S-farnesyl-L-cysteine methyl ester; Phytyl diphosphate; ditrans,polycis-Polyprenyl diphosphate; Polyprenol; 2-C-Methyl-D-erythritol 4-phosphate; 4-(Cytidine 5'-diphospho)-2-C-methyl-D-erythritol; 2-Phospho-4-(cytidine 5'-diphospho)-2-C-methyl-D-erythritol; 1-Deoxy-D-xylulose 5-phosphate; 2-C-Methyl-D-erythritol 2,4-cyclodiphosphate; 1-Hydroxy-2-methyl-2-butenyl 4-diphosphate; Isoprene; 2-cis,6-trans-Farnesyl diphosphate; all-trans-Decaprenyl diphosphate; trans,octacis-Decaprenyl diphosphate; Farnesylcysteine; 2-cis,6-cis-Farnesyl diphosphate; tritrans,heptacis-Undecaprenyl diphosphate; trans,polycis-Polyprenyl diphosphate; S-Farnesyl protein; trans,trans-Farnesyl phosphate; Isopentenyl phosphate; (R)-Mevalonate 3-phosphate; (R)-Mevalonate 3,5-bisphosphate; trans-Anhydromevalonate 5-phosphate

The pathway described above: Terpenoid backbone biosynthesis - Acidithiobacillus caldus ATCC 51756
KEGG pathway acz00900
Class: Metabolism > Metabolism of terpenoids and polyketides

Terpenoids, also known as isoprenoids, are a large class of natural products consisting of isoprene (C5) units. There are two biosynthetic pathways, the mevalonate pathway and the non-mevalonate pathway or the MEP/DOXP pathway, for the terpenoid building blocks: isopentenyl diphosphate (IPP) and dimethylallyl diphosphate (DMAPP). The action of prenyltransferases then generates higher-order building blocks: geranyl diphosphate (GPP), farsenyl diphosphate (FPP), and geranylgeranyl diphosphate (GGPP), which are the precursors of monoterpenoids (C10), sesquiterpenoids (C15), and diterpenoids (C20), respectively. Condensation of these building blocks gives rise to the precursors of sterols (C30) and carotenoids (C40). The MEP/DOXP pathway is absent in higher animals and fungi, but in green plants the MEP/DOXP and mevalonate pathways co-exist in separate cellular compartments. The MEP/DOXP pathway, operating in the plastids, is responsible for the formation of essential oil monoterpenes and linalyl acetate, some sesquiterpenes, diterpenes, and carotenoids and phytol. The mevalonate pathway, operating in the cytosol, gives rise to triterpenes, sterols, and most sesquiterpenes.

Related pathways:
  Glycolysis / Gluconeogenesis; Ubiquinone and other terpenoid-quinone biosynthesis; Cysteine and methionine metabolism; Carotenoid biosynthesis; Sesquiterpenoid and triterpenoid biosynthesis
